MapMan bin: RNA biosynthesis > RNA polymerase III-dependent transcription > TFIIIf transcription factor heterodimer > large subunit
Species: Oryza sativa Kitaake
Database: MapMan bin assignment (PLAZA 5.0)
Identifier: 15.4.6.2
Parent bin: RNA biosynthesis > RNA polymerase III-dependent transcription > TFIIIf transcription factor heterodimer

Genes assigned to this bin (4):
- OsKitaakeM050704
- OsKitaake01g428900
- OsKitaakeM050604
- OsKitaake04g109800
